Exchange/demand reaction in Schlesneria paludicola DSM 18645
Subsystem of AGORA2 Schlesneria paludicola DSM 18645, a genome-scale metabolic model of Schlesneria paludicola DSM 18645, version 2.01. It holds 142 reactions and 106 genes.

1. Demand for ATP, Cytosolic
   ATP + H2O => ADP + H+ + phosphate  (cytosol)
   MetaNetX MNXR892

2. DNA replication
   => DNA replication  (cytosol)
   Genes: unknown gene and g.24393.CDS.6936 and g.24393.CDS.7865 and g.24393.CDS.2000 and (g.24393.CDS.4628 or g.24393.CDS.3838) and g.24393.CDS.4088 and (g.24393.CDS.7483 or g.24393.CDS.8278) and (g.24393.CDS.1325 or g.24393.CDS.1243) and g.24393.CDS.913 and g.24393.CDS.61 and g.24393.CDS.984 and g.24393.CDS.1340 and (g.24393.CDS.2996 or g.24393.CDS.4174) and unknown gene and (g.24393.CDS.8249 or g.24393.CDS.6422 or g.24393.CDS.5784 or g.24393.CDS.5551) and g.24393.CDS.7062 and g.24393.CDS.1987 and unknown gene and g.24393.CDS.6136 and unknown genes and g.24393.CDS.829

3. Protein biosynthesis
   => Protein biosynthesis  (cytosol)
   Genes: g.24393.CDS.7239 and g.24393.CDS.487 and g.24393.CDS.2368 and g.24393.CDS.3573 and g.24393.CDS.5118 and g.24393.CDS.2865 and g.24393.CDS.643 and unknown gene and g.24393.CDS.6566 and g.24393.CDS.6958 and g.24393.CDS.6804 and g.24393.CDS.6003 and g.24393.CDS.6580 and g.24393.CDS.7525 and (g.24393.CDS.7881 or g.24393.CDS.1425) and g.24393.CDS.6466 and g.24393.CDS.6278 and g.24393.CDS.4634 and g.24393.CDS.6379 and g.24393.CDS.6695 and g.24393.CDS.2769 and g.24393.CDS.3236 and unknown gene and g.24393.CDS.4585 and unknown gene and g.24393.CDS.3211 and g.24393.CDS.6898 and g.24393.CDS.2143 and g.24393.CDS.6828 and g.24393.CDS.7892 and g.24393.CDS.1218 and g.24393.CDS.7608 and g.24393.CDS.6654 and g.24393.CDS.5937 and g.24393.CDS.6105 and g.24393.CDS.8052 and g.24393.CDS.6179 and g.24393.CDS.6477 and unknown gene and g.24393.CDS.6320 and g.24393.CDS.3516 and g.24393.CDS.1716 and g.24393.CDS.6079 and g.24393.CDS.1104 and g.24393.CDS.1703 and g.24393.CDS.2747 and g.24393.CDS.7466 and g.24393.CDS.6938 and g.24393.CDS.8408 and g.24393.CDS.6333 and g.24393.CDS.6082 and unknown gene and g.24393.CDS.1463 and g.24393.CDS.6151 and unknown genes and g.24393.CDS.6560 and unknown gene and g.24393.CDS.8150 and g.24393.CDS.6181 and g.24393.CDS.6948 and unknown gene and g.24393.CDS.7060 and unknown gene and g.24393.CDS.6768 and g.24393.CDS.5748 and g.24393.CDS.3356 and g.24393.CDS.2224 and g.24393.CDS.6474 and g.24393.CDS.6597 and g.24393.CDS.4543 and g.24393.CDS.1136 and g.24393.CDS.6175 and g.24393.CDS.6628 and g.24393.CDS.6030 and g.24393.CDS.3140 and g.24393.CDS.5952

4. RNA transcription
   => RNA transcription  (cytosol)
   Genes: g.24393.CDS.6480 and unknown gene and g.24393.CDS.8537 and g.24393.CDS.3053 and g.24393.CDS.6797 and g.24393.CDS.5823 and g.24393.CDS.1734 and g.24393.CDS.6923 and g.24393.CDS.5577 and (g.24393.CDS.980 or g.24393.CDS.6805 or g.24393.CDS.113 or g.24393.CDS.4790) and g.24393.CDS.8559 and unknown gene and g.24393.CDS.6460

Boundary reactions, cytosol, leaves the system: 2-(Hydroxymethyl)phenol; 5-Methylthio-D-ribose; S-Adenosyl-4-methylthio-2-oxobutanoate; Sodium; Biotin; 5-Deoxyadenosine; L-homocysteine; KDO(2)-lipid IV(A) with laurate; [ThiS protein].

Boundary reactions, cytosol, both ways: 4,5-dihydroxy-2,3-pentanedione; Produced biomass; Sulfur; Thiocarboxy-[ThiS protein].

Boundary reactions, extracellular space, both ways: (S)-propane-1,2-diol; 2-Demethylmenaquinone 8; L-dopa; 3-methyl-2-oxopentanoate; 5-hydroxy-L-tryptophan; 7-Aminoclonazepam; chenodeoxycholate; N-acetyl-D-glucosamine; Adenosylcobalamin; D-alanine; L-alanyl-L-aspartate; L-alanyl-L-glutamine; L-alanyl-L-glutamate; L-alanylglycine; L-alanyl-L-histidine; L-alanyl-L-leucine; L-alanyl-L-threonine; 7-Amino Nitrozepam; D-Arabinose; Arbutin; arsenite; arsenate; (R)-3-hydroxybutyrate; Butyrate; benzoate; Benzamide; calcium(2+); Cob(I)alamin; Cob(II)alamin; Cadmium; cellobiose; L-cysteinylglycine; Chloramphenicol; Cholate; Chloride; Carbon dioxide; Co2+; Cu2+; Clonazepam; laurate; glycochenodeoxycholate; Dopamine; 2-deoxy-D-ribose; Fe2+; Fe3+; D-Fructose; L-fucose; D-Galactarate; galactitol; D-Galacturonate; D-Glucosamine; glycolaldehyde; glycocholate; D-glucose; D-glucarate(2-); D-glucuronate; L-glutamate; Glycine; Glycyl-L-asparagine; Glycyl-L-aspartate; Glycerol; Gly-Cys; Glycyl-L-glutamine; Glycyl-L-glutamate; Glycylleucine; Glycyl-L-methionine; Glycylphenylalanine; Glycylproline; Glycyl-L-tyrosine; Guanine; proton; Water; Hg2+; potassium; L-lactate; Maltose; D-Mannose; L-methionine; L-methionyl-L-alanine; magnesium; Mn2+; D-Mannitol; Menaquinone 8; Sodium; Nicotinate; Nitrosochloramphenicol; Ammonium; Nitrite; Nitrate; Nitrazepam, Benzalin, Neozepam; O2; octadecanoate (n-C18:0); oxalate(2-); Lead; L-phenylalanine; Protoheme; hydrogenphosphate; Pimelate; (R)-Pantothenate; Propionate; Diphosphate; Ubiquinone-8; R406; R788 (Fostamatinib); D-ribose; Salicin; D-glucitol; Siroheme; sulfate; Serotonin; Succinate; Sucrose; Taurine; taurocholate; taurochenodeoxycholate; Thiamin; L-threonine; Thymidine; Trehalose; Tryptamine; thiosulfate(2-); tetradecanoate (n-C14:0); uracil; Zinc.

Boundary reactions, extracellular space, leaves the system: Glycine.